7,8-dihydroneopterin triphosphate biosynthesis in Agromyces fucosus

Class: Cofactor biosynthesis. Proteins placed by automatic annotation (unreviewed entries).

Sub-pathway: 7,8-dihydroneopterin triphosphate from GTP
Step 1 of 1: GTP cyclohydrolase I (EC 3.5.4.16). Genes: folE (ESP57_14275, A0A4Q2JNH5)
  GTP + H2O = 7,8-dihydroneopterin 3'-triphosphate + formate + H(+) [RHEA:17473]
